Selenocysteinyl-tRNA(Sec) biosynthesis in Altericroceibacterium spongiae

Class: Aminoacyl-tRNA biosynthesis. Proteins placed by automatic annotation (unreviewed entries).

Sub-pathway: L-seryl-tRNA(Sec) from L-serine and tRNA(Sec)
Step 1 of 1: serine--tRNA ligase (EC 6.1.1.11). Genes: serS (D6851_08940, A0A420EK51)
  tRNA(Sec) + L-serine + ATP = L-seryl-tRNA(Sec) + AMP + diphosphate + H(+) [RHEA:42580]
  tRNA(Ser) + L-serine + ATP = L-seryl-tRNA(Ser) + AMP + diphosphate + H(+) [RHEA:12292]
